Pathway: Cationic antimicrobial peptide (CAMP) resistance - Clostridium sp. AWRP
KEGG pathway clos01503
Organism: Clostridium sp. AWRP (Prokaryotes > Bacteria > Clostridia > Clostridium)
Projected from a reference pathway through KEGG orthologs, so not all of it need apply to this organism.
Class: Human Diseases > Drug resistance: antimicrobial

Genes
  DMR38_00835: N-acetylmuramoyl-L-alanine amidase [K01448; EC 3.5.1.28]
  DMR38_19545: N-acetylmuramoyl-L-alanine amidase [K01448; EC 3.5.1.28]
  cwlD (DMR38_20170): N-acetylmuramoyl-L-alanine amidase CwlD [K01448; EC 3.5.1.28]
  DMR38_03990: trypsin-like serine protease [K04771; EC 3.4.21.107]
  DMR38_20700: trypsin-like serine protease [K04771; EC 3.4.21.107]
  DMR38_11510: efflux RND transporter periplasmic adaptor subunit [K03585]
